Heme O biosynthesis in Cognatishimia activa

Class: Porphyrin-containing compound metabolism. Proteins placed by automatic annotation (unreviewed entries).

Sub-pathway: heme O from protoheme
Step 1 of 1: heme o synthase (EC 2.5.1.141). Genes: ctaB (TA5114_00832, A0A0P1J4P5)
  heme b + (2E,6E)-farnesyl diphosphate + H2O = Fe(II)-heme o + diphosphate [RHEA:28070]
